EMBL GEMs Actinotalea ferrariae CF5 4: Alanine and Aspartate Metabolism
Organism: Actinotalea ferrariae CF5 4
4 reactions and 5 genes.
The model file names no subsystems; reactions are grouped by the subsystem or pathway that their identifiers have in BiGG, VMH, KEGG or MetaCyc, so a group may be only a fragment of its pathway.

- L-Alanine <-> D-Alanine in the cytosol. Alanine racemase (EC 5.1.1.1), encoded by WP_034228959.1.
- 2-Oxoglutarate + L-Alanine <-> L-Glutamate + Pyruvate in the cytosol. L-alanine transaminase (EC 2.6.1.2), encoded by WP_034224945.1.
- 2-Oxoglutarate + L-Aspartate <-> L-Glutamate + Oxaloacetate in the cytosol. Aspartate transaminase (EC 2.6.1.1), encoded by WP_034224945.1 or WP_034227585.1 or WP_034227880.1.
- L-Aspartate + H2O + O2 -> Hydrogen peroxide + Ammonium + Oxaloacetate in the cytosol. L-aspartate oxidase (EC 1.4.3.2), encoded by WP_034228727.1.

Genes: WP_034228959.1, WP_034224945.1, WP_034228727.1, WP_034227585.1, WP_034227880.1